Protoporphyrin-IX biosynthesis in Marine Group I thaumarchaeote SCGC AAA799-E16

Class: Porphyrin-containing compound metabolism. Proteins placed by automatic annotation (unreviewed entries).

Sub-pathway: 5-aminolevulinate from L-glutamyl-tRNA(Glu)
Step 1 of 2: glutamyl-tRNA reductase (EC 1.2.1.70). Genes: hemA (AAA799E16_00319, A0A081S7R5), hemA (AAA799E16_00045, A0A081S857)
  (S)-4-amino-5-oxopentanoate + tRNA(Glu) + NADP(+) = L-glutamyl-tRNA(Glu) + NADPH + H(+) [RHEA:12344]
Step 2 of 2: glutamate-1-semialdehyde 2,1-aminomutase (EC 5.4.3.8). Genes: hemL (AAA799E16_00293, A0A081S7P4)
  (S)-4-amino-5-oxopentanoate = 5-aminolevulinate [RHEA:14265]

Sub-pathway: coproporphyrinogen-III from 5-aminolevulinate
Step 1 of 4: porphobilinogen synthase (EC 4.2.1.24). Genes: hemB (AAA799E16_00318, A0A081S7R4)
  2 5-aminolevulinate = porphobilinogen + 2 H2O + H(+) [RHEA:24064]
